Organism: Jhaorihella thermophila. Proteins placed by automatic annotation (unreviewed entries).

Sub-pathway: D-ribose 5-phosphate from beta-D-ribopyranose
Step 2 of 2: ribokinase (EC 2.7.1.15). Genes: rbsK (SAMN05421751_106153, A0A1H5VQC2)
  D-ribose + ATP = D-ribose 5-phosphate + ADP + H(+) [RHEA:13697]

Pathway: D-ribose degradation (carbohydrate metabolism) in Jhaorihella thermophila.
